AGORA2 Bacteroides caccae ERR2221107: Glutamate metabolism
Organism: Bacteroides caccae ERR2221107
9 reactions and 12 genes.

1. glutamate racemase, EC 5.1.1.3
   D-Glutamate <=> L-glutamate  (cytosol)
   Genes: ERR2221107.contigs.RAST.CDS.2444

2. Glutamine Synthetase, EC 6.3.1.2
   ATP + L-glutamate + Ammonium => ADP + L-glutamine + H+ + phosphate  (cytosol)
   Genes: (ERR2221107.contigs.RAST.CDS.2251 or ERR2221107.contigs.RAST.CDS.1445) or ERR2221107.contigs.RAST.CDS.3815

3. glutaminase, EC 1.4.1.13, 1.4.7.1, 3.5.1.2, 3.5.1.38, 4.3.3.6, 6.3.4.2, 6.3.5.2, 6.3.5.4, 6.3.5.5
   L-glutamine + H2O => L-glutamate + Ammonium  (cytosol)
   Genes: ERR2221107.contigs.RAST.CDS.1357 or ERR2221107.contigs.RAST.CDS.3266

4. Glutamate Decarboxylase, EC 4.1.1.15
   L-glutamate + H+ => 4-Aminobutanoate + CO2  (cytosol)
   Genes: ERR2221107.contigs.RAST.CDS.1358

5. glutamate dehydrogenase (NAD), EC 1.4.1.4
   L-glutamate + H2O + NAD+ => 2-Oxoglutarate + H+ + NADH + Ammonium  (cytosol)
   Genes: ERR2221107.contigs.RAST.CDS.605 or ERR2221107.contigs.RAST.CDS.614

6. glutamate dehydrogenase (NADP), EC 1.4.1.4
   L-glutamate + H2O + NADP+ <=> 2-Oxoglutarate + H+ + NADPH + Ammonium  (cytosol)
   Genes: ERR2221107.contigs.RAST.CDS.614

7. L-Glutamate:NADP+ oxidoreductase (transaminating), EC 1.4.1.13
   2 L-glutamate + NADP+ <=> 2-Oxoglutarate + L-glutamine + H+ + NADPH  (cytosol)
   Genes: ERR2221107.contigs.RAST.CDS.1437 and ERR2221107.contigs.RAST.CDS.1436

8. 1-pyrroline-5-carboxylate dehydrogenase, EC 1.5.1.12
   1-Pyrroline-5-carboxylate + 2 H2O + NAD+ => L-glutamate + H+ + NADH  (cytosol)
   Genes: ERR2221107.contigs.RAST.CDS.1657

9. 1-pyrroline-5-carboxylate dehydrogenase, EC 1.5.1.12
   L-Glutamate 5-semialdehyde + H2O + NAD+ => L-glutamate + 2 H+ + NADH  (cytosol)
   Genes: ERR2221107.contigs.RAST.CDS.1657